Organism: Streptomyces coelicolor A3(2). Proteins placed by automatic annotation (unreviewed entries).

Member: 3-hydroxyacyl-CoA dehydrogenase (EC 1.1.1.35). Genes: SCO6026 (O69856), SCO6732 (Q9X7N8), SCO6789 (Q9X7Y4)
  a (3S)-3-hydroxyacyl-CoA + NAD(+) = a 3-oxoacyl-CoA + NADH + H(+) [RHEA:22432]

Pathway: fatty acid beta-oxidation (lipid metabolism) in Streptomyces coelicolor A3(2).
